Cytokine-cytokine receptor interaction - Podarcis muralis (common wall lizard)
KEGG pathway pmua04060
Organism: Podarcis muralis (common wall lizard) (Eukaryotes > Animals > Reptiles > Squamata)
The steps and any description are KEGG's general ones. This genome's genes are matched to them by orthology.
Class: Environmental Information Processing > Signaling molecules and interaction

Cytokines are soluble extracellular proteins or glycoproteins that are crucial intercellular regulators and mobilizers of cells engaged in innate as well as adaptive inflammatory host defenses, cell growth, differentiation, cell death, angiogenesis, and development and repair processes aimed at the restoration of homeostasis. Cytokines are released by various cells in the body, usually in response to an activating stimulus, and they induce responses through binding to specific receptors on the cell surface of target cells. Cytokines can be grouped by structure into different families and their receptors can likewise be grouped.

## Interactions and regulation (reference wiring, genes placed by orthology)
IL6/114593429 [IL6]/114593430 [IL6] activates the complex of IL6ST/114588695 [IL6ST]/114606832 [IL6ST] + IL6R.
IFNK activates the complex of IFNAR2/114596048 [IFNAR2] + IFNAR1.
114592791 [TNF] activates 114587799 [TNFRSF1A]/114588143 [TNFRSF1A] and TNFRSF1B.
CCL19 activates ACKR4 and CCR7.
114585668 [CCL4]/114585802 [CCL4] activates 114607426 [CCR5]/114607767 [CCR5].
114582810 [CXCL1_2_3] activates 114585255 [CXCR2] group (114585255 [CXCR2], 114585260 [CXCR2], 114590094 [CXCR2], 114590095 [CXCR2], 114603388 [CXCR2]).
114582309 [IL8] activates 114585255 [CXCR2] group.
IL11 activates the complex of IL11RA + IL6ST/114588695 [IL6ST]/114606832 [IL6ST].
114592861 [IL12B] activates the complex of IL12RB2 + IL12RB1.
IL23A activates the complex of IL12RB1 + IL23R.
114588057 [IFNE]/114588058 [IFNE]/114588061 [IFNE] activates the complex of IFNAR2/114596048 [IFNAR2] + IFNAR1.
IFNG activates the complex of IFNGR2 + IFNGR1.
TNFSF14 activates TNFRSF14/114603243 [TNFRSF14] and TNFRSF6B.
FASLG activates TNFRSF6B and FAS.
B9D2 is linked to the complex of TGFBR1 + TGFBR2/114604090 [TGFBR2] (relation type not given).
TGFB2/114586591 [TGFB2] is linked to the complex of TGFBR1 + TGFBR2/114604090 [TGFBR2] (relation type not given).
TGFB3 is linked to the complex of TGFBR1 + TGFBR2/114604090 [TGFBR2] and the complex of ACVRL1 + TGFBR2/114604090 [TGFBR2] (relation type not given).
GDF15 is linked to TGFBR2/114604090 [TGFBR2] (relation type not given).
BMP2/114588566 [BMP2]/114603316 [BMP2] activates the complex of BMPR1A + ACVR2A, the complex of BMPR1A + ACVR2B, the complex of BMPR1A + BMPR2, the complex of ACVR2A + BMPR1B, the complex of BMPR1B + ACVR2B and the complex of BMPR2 + BMPR1B.
BMP4 activates the complex of BMPR1A + ACVR2A, the complex of BMPR1A + ACVR2B, the complex of BMPR1A + BMPR2, the complex of ACVR2A + BMPR1B, the complex of BMPR1B + ACVR2B and the complex of BMPR2 + BMPR1B.
GDF5 activates the complex of BMPR1A + ACVR2A, the complex of BMPR1A + ACVR2B, the complex of BMPR1A + BMPR2, the complex of ACVR2A + BMPR1B, the complex of BMPR1B + ACVR2B and the complex of BMPR2 + BMPR1B.
GDF6 activates the complex of BMPR1A + ACVR2A, the complex of BMPR1A + ACVR2B, the complex of BMPR1A + BMPR2, the complex of ACVR2A + BMPR1B, the complex of BMPR1B + ACVR2B and the complex of BMPR2 + BMPR1B.
CXCL11 activates CXCR3/114602142 [CXCR3].
IL15 activates the complex of IL15RA + IL2RG + IL2RB.
IL27/EBI3 activates the complex of IL27RA + IL6ST/114588695 [IL6ST]/114606832 [IL6ST].
IL1B activates the complex of IL1RAP + IL1R1 and IL1R2.
114602722 [IL1RN] activates IL1R2.
114602722 [IL1RN] inhibits the complex of IL1RAP + IL1R1.
114585881 [IL36RN] activates the complex of IL1RAP + 114596403 [IL1RL2].
TNFSF15 activates TNFRSF6B.
TNFSF10 activates 114585615 [TNFRSF10A_B]/114598952 [TNFRSF10A_B].
GDF2 is linked to the complex of ACVRL1 + ACVR2A and the complex of ACVRL1 + BMPR2 (relation type not given).
BMP10 is linked to the complex of ACVRL1 + ACVR2A and the complex of ACVRL1 + BMPR2 (relation type not given).
INHA is linked to ACVR2A and ACVR2B (relation type not given).
BMP3 is linked to ACVR2B (relation type not given).
GDF7 activates the complex of BMPR1A + ACVR2A, the complex of BMPR1A + ACVR2B, the complex of BMPR1A + BMPR2, the complex of ACVR2A + BMPR1B, the complex of BMPR1B + ACVR2B and the complex of BMPR2 + BMPR1B.
CXCL13/114604597 [CXCL13] activates CXCR3/114602142 [CXCR3] and CXCR5.
CXCL12 activates CXCR4 and ACKR3.
114582737 [CXCL16] activates CXCR6.
CLCF1 activates the complex of CNTFR + LIFR + IL6ST/114588695 [IL6ST]/114606832 [IL6ST].
CNTF activates the complex of CNTFR + LIFR + IL6ST/114588695 [IL6ST]/114606832 [IL6ST].
114582858 [CTF2] activates the complex of LIFR + IL6ST/114588695 [IL6ST]/114606832 [IL6ST].
114586982 [LIF] activates the complex of LIFR + IL6ST/114588695 [IL6ST]/114606832 [IL6ST].
114585930 [IL36G] activates the complex of IL1RAP + 114596403 [IL1RL2].
114585880 [IL1F10] activates the complex of IL1RAP + 114596403 [IL1RL2].
IL18 activates the complex of IL18RAP + IL18R1.
EDA activates EDAR.
EDA activates EDA2R.
NGF activates NGFR/114607263 [NGFR].
GDF11 is linked to the complex of TGFBR1 + ACVR2A, the complex of TGFBR1 + ACVR2B, ACVR2A and ACVR2B (relation type not given).
TNFSF11 activates TNFRSF11B and TNFRSF11A.
TNFSF12 activates TNFRSF12A.
TNFSF8 activates TNFRSF8.
INHBA is linked to ACVR2A and ACVR2B (relation type not given).
INHBB is linked to ACVR2A, ACVR2B, the complex of ACVR1C + ACVR2A and the complex of ACVR1C + ACVR2B (relation type not given).
GDF1 is linked to ACVR2A, ACVR2B, the complex of ACVR1C + ACVR2A and the complex of ACVR1C + ACVR2B (relation type not given).
NODAL is linked to ACVR2A, ACVR2B, the complex of ACVR1C + ACVR2A and the complex of ACVR1C + ACVR2B (relation type not given).
MSTN activates the complex of TGFBR1 + ACVR2B and ACVR2B.
BMP5 activates the complex of ACVR2A + ACVR1, the complex of ACVR1 + ACVR2B, the complex of BMPR2 + ACVR1, the complex of BMPR1A + ACVR2A, the complex of BMPR1A + ACVR2B, the complex of BMPR1A + BMPR2, the complex of BMPR1B + ACVR2A, the complex of BMPR1B + ACVR2B and the complex of BMPR2 + BMPR1B.
BMP7 activates the complex of ACVR2A + ACVR1, the complex of ACVR1 + ACVR2B, the complex of BMPR2 + ACVR1, the complex of BMPR1A + ACVR2A, the complex of BMPR1A + ACVR2B, the complex of BMPR1A + BMPR2, the complex of BMPR1B + ACVR2A, the complex of BMPR1B + ACVR2B and the complex of BMPR2 + BMPR1B.
114602908 [BMP8] activates the complex of ACVR2A + ACVR1, the complex of ACVR1 + ACVR2B, the complex of BMPR2 + ACVR1, the complex of BMPR1A + ACVR2A, the complex of BMPR1A + ACVR2B, the complex of BMPR1A + BMPR2, the complex of BMPR1B + ACVR2A, the complex of BMPR1B + ACVR2B and the complex of BMPR2 + BMPR1B.
114595856 [XCL] activates XCR1.
IL10 activates the complex of IL10RB + IL10RA.
114593266 [IL17F] activates the complex of IL17RA + IL17RC.
IL17B activates IL17RB.
IL17C activates IL17RE.
CD40LG activates CD40.
TNFSF18 activates TNFRSF18.
GDF9 is linked to BMPR2 (relation type not given).
CCL28 activates CCR10 group (CCR10, 114582157 [CCR10], 114582638 [CCR10], 114589900 [CCR10]).
CCL20 activates CCR6.
CX3CL1 activates 114607535 [CX3CR1].
EPO activates EPOR.
GH1 activates GHR.
THPO activates MPL.
IL22 activates the complex of IL10RB + IL22RA1.
IL25/114581477 [IL17E] activates the complex of IL17RB + IL17RA.
IL16 activates 114588021 [CD4].
TNFSF13 activates TNFRSF13B.
TNFSF13B activates TNFRSF13B and TNFRSF13C.
AMH is linked to the complex of ACVR1 + AMHR2 and the complex of BMPR1A + AMHR2 (relation type not given).
CSF3 activates CSF3R.
LEP activates LEPR.
CSF1 activates CSF1R.

## Genes
114581477: interleukin 17E [K05493]
BMPR2 (114581483): bone morphogenetic protein receptor type-2 [K04671; EC 2.7.11.30]
EPO (114581697): erythropoietin isoform X1 [K05437]
NGFR (114581752): tumor necrosis factor receptor superfamily member 16 [K02583]
114581758: interleukin-13 receptor subunit alpha-1-like [K05076]
GH1 (114582042): somatotropin [K05438]
ACKR3 (114582126): atypical chemokine receptor 3 isoform X1 [K04304]
114582157: C-C chemokine receptor type 10-like [K04185]
TNFRSF12A (114582297): tumor necrosis factor receptor superfamily member 12A [K05149]
CCR7 (114582307): C-C chemokine receptor type 7 [K04182]
114582309: interleukin-8-like [K10030]
TNFSF12 (114582321): tumor necrosis factor ligand superfamily member 12 [K05474]
TNFSF13 (114582322): tumor necrosis factor ligand superfamily member 13 [K05475]
IL27 (114582482): interleukin 27 subunit alpha [K22629]
114582638: C-C chemokine receptor type 10-like [K04185]
CCR10 (114582668): C-C chemokine receptor type 10 [K04185]
114582737: C-X-C motif chemokine 16 [K10035]
TNFSF13B (114582789): tumor necrosis factor ligand superfamily member 13B [K05476]
CSF3 (114582801): granulocyte colony-stimulating factor [K05423]
114582810: C-X-C motif chemokine 1/2/3 [K05505]
114582858: cardiotrophin 2 [K24382]
IL11 (114583239): interleukin-11 [K05417]
IL25 (114583612): interleukin-25 [K05493]
IL21R (114584164): interleukin-21 receptor isoform X1 [K05075]
IL4R (114584165): interleukin-4 receptor subunit alpha [K05071]
IL16 (114584300): pro-interleukin-16 isoform X1 [K22628]
114584677: interleukin-9 receptor-like [K05073]
TNFRSF13B (114584949): tumor necrosis factor receptor superfamily member 13B [K05150]
114585074: C-C motif chemokine 16 [K21093]
114585255: C-X-C chemokine receptor type 1-like [K05050]
114585260: C-X-C chemokine receptor type 1-like [K05050]
IL18 (114585328): interleukin 18 [K05482]
CXCR5 (114585484): C-X-C chemokine receptor type 5 [K04190]
114585615: tumor necrosis factor receptor superfamily member 10A-like [K04722]
114585668: C-C motif chemokine 4 [K12964]
IL10RA (114585708): interleukin-10 receptor subunit alpha [K05134]
114585802: C-C motif chemokine 4 [K12964]
114585880: interleukin 1 family member 10 [K05488]
114585881: interleukin 36 receptor antagonist protein [K05483]
114585930: interleukin 36 gamma [K05487]
NODAL (114585943): nodal homolog [K04666]
114586591: LOW QUALITY PROTEIN: transforming growth factor beta-2 proprotein-like [K13376]
ACVRL1 (114586744): serine/threonine-protein kinase receptor R3 [K13594; EC 2.7.11.30]
114586982: leukemia inhibitory factor [K05419]
IL6R (114587119): interleukin-6 receptor subunit alpha [K05055]
GDF11 (114587681): growth/differentiation factor 11 [K22679]
IL27RA (114587744): interleukin-27 receptor subunit alpha [K19598]
114587799: tumor necrosis factor receptor superfamily member 1A-like [K03158]
EPOR (114587841): erythropoietin receptor isoform X1 [K05079]
TNFSF14 (114587930): tumor necrosis factor ligand superfamily member 14 [K05477]
114588021: T-cell surface glycoprotein CD4-like isoform X1 [K06454]
IFNK (114588052): interferon kappa [K05414]
114588057: interferon epsilon [K05442]
114588058: interferon epsilon [K05442]
114588061: interferon epsilon [K05442]
114588143: tumor necrosis factor receptor superfamily member 1A-like [K03158]
AMH (114588436): muellerian-inhibiting factor [K04665]
GDF15 (114588456): growth/differentiation factor 15 [K05504]
EBI3 (114588517): interleukin-27 subunit beta isoform X1 [K24476]
GDF1 (114588522): embryonic growth/differentiation factor 1 [K05495]
114588566: LOW QUALITY PROTEIN: bone morphogenetic protein 2-like [K21283]
IL12RB1 (114588688): interleukin-12 receptor subunit beta-1 [K05063]
114588695: interleukin-6 receptor subunit beta-like [K05060]
TNFSF8 (114588848): tumor necrosis factor ligand superfamily member 8 [K05471]
EDA (114589017): ectodysplasin-A isoform X1 [K05480]
IL13RA1 (114589039): interleukin-13 receptor subunit alpha-1 isoform X1 [K05076]
TNFSF15 (114589240): tumor necrosis factor ligand superfamily member 15 isoform X1 [K05478]
EDA2R (114589346): tumor necrosis factor receptor superfamily member 27 [K05163]
IL2RG (114589433): cytokine receptor common subunit gamma [K05070]
CD40LG (114589510): CD40 ligand [K03161]
114589900: C-C chemokine receptor type 10-like [K04185]
114590094: C-X-C chemokine receptor type 1-like [K05050]
114590095: C-X-C chemokine receptor type 1-like [K05050]
IL17B (114590988): interleukin-17B [K05490]
GDF9 (114591238): growth/differentiation factor 9 isoform X1 [K22673]
CSF1R (114591344): macrophage colony-stimulating factor 1 receptor [K05090; EC 2.7.10.1]
IL17RB (114591688): LOW QUALITY PROTEIN: interleukin-17 receptor B [K05165]
TGFB3 (114591728): transforming growth factor beta-3 proprotein [K13377]
IL17RC (114591932): interleukin-17 receptor C isoform X1 [K05166]
IL17RE (114591935): interleukin-17 receptor E [K05168]
114592791: tumor necrosis factor-like [K03156]
IL23A (114592815): interleukin 23 subunit alpha [K05426]
114592861: interleukin-12 subunit beta-like [K05425]
INHBE (114592931): inhibin beta E chain [K22689]
AMHR2 (114593047): anti-Muellerian hormone type-2 receptor [K04672; EC 2.7.11.30]
114593266: interleukin 17F [K05494]
IL20RA (114593403): interleukin 20 receptor alpha [K05136]
114593429: interleukin 6 [K05405]
114593430: interleukin 6 [K05405]
TNFRSF21 (114593469): tumor necrosis factor receptor superfamily member 21 [K05157]
BMP2 (114593655): bone morphogenetic protein 2 [K21283]
GDF7 (114593708): growth/differentiation factor 7 [K20013]
BMP5 (114593834): bone morphogenetic protein 5 isoform X1 [K04663]
IFNGR1 (114594178): interferon gamma receptor 1 [K05132]
CCR6 (114594334): C-C chemokine receptor type 6 [K04181]
TGFB2 (114594660): transforming growth factor beta-2 proprotein [K13376]
BMP4 (114594877): bone morphogenetic protein 4 [K04662]
RELT (114595545): tumor necrosis factor receptor superfamily member 19L [K05156]
IL17D (114595715): interleukin-17D [K05492]
TNFRSF19 (114595730): tumor necrosis factor receptor superfamily member 19 isoform X1 [K05155]
114595856: C motif chemokine [K05507]
IFNAR2 (114596047): interferon receptor 2 [K05131]
114596048: interferon receptor 2 [K05131]
IL10RB (114596049): interleukin-10 receptor subunit beta-like isoform X1 [K05135]
IFNAR1 (114596050): interferon alpha/beta receptor 1 [K05130]
IFNGR2 (114596051): interferon gamma receptor 2 isoform X1 [K05133]
114596328: interleukin-5 receptor subunit alpha-like [K05066]
CRLF2 (114596332): cytokine receptor-like factor 2 [K05078]
IL1R1 (114596401): interleukin-1 receptor type 1 [K04386]
114596403: interleukin 1 receptor-like 2 [K05172]
IL18R1 (114596404): interleukin-18 receptor 1 [K05173]
EDAR (114596431): tumor necrosis factor receptor superfamily member EDAR [K05162]
IL1R2 (114596486): interleukin-1 receptor type 2 [K04387]
IL33R (114596488): interleukin 1 receptor-like 1 [K05171]
IL18RAP (114596489): interleukin-18 receptor accessory protein [K05174]
GDF2 (114596695): growth/differentiation factor 2 [K05503]
CXCL12 (114596977): stromal cell-derived factor 1 [K10031]
BMPR1A (114597134): bone morphogenetic protein receptor type-1A [K04673; EC 2.7.11.30]
FAS (114597296): tumor necrosis factor receptor superfamily member 6 isoform X1 [K04390]
CCL20 (114597818): C-C motif chemokine 20 [K14625]
TNFSF10 (114597986): tumor necrosis factor ligand superfamily member 10 isoform X1 [K04721]
THPO (114598050): thrombopoietin isoform X1 [K06854]
IL1RAP (114598124): interleukin-1 receptor accessory protein isoform X1 [K04723]
TNFSF18 (114598324): tumor necrosis factor ligand superfamily member 18 [K05479]
IL23R (114598442): interleukin-23 receptor [K05065]
TNFSF4 (114598483): uncharacterized protein LOC114598483 isoform X1 [K05469]
FASLG (114598486): tumor necrosis factor ligand superfamily member 6 [K04389]
IL12RB2 (114598875): interleukin-12 receptor subunit beta-2 [K05064]
LEPR (114598887): leptin receptor isoform X1 [K05062]
114598952: tumor necrosis factor receptor superfamily member 10A-like isoform X1 [K04722]
MPL (114599141): thrombopoietin receptor isoform X1 [K05082]
CSF1 (114599167): macrophage colony-stimulating factor 1 isoform X1 [K05453]
IL10 (114599330): interleukin-10 [K05443]
NGF (114599408): beta-nerve growth factor [K02582]
GDF5 (114599462): growth/differentiation factor 5 [K04664]
BMP7 (114599669): bone morphogenetic protein 7 isoform X1 [K16621]
TNFRSF6B (114599786): tumor necrosis factor receptor superfamily member 6B [K05143]
CD40 (114599900): tumor necrosis factor receptor superfamily member 5 [K03160]
TNFSF11 (114600094): tumor necrosis factor ligand superfamily member 11 [K05473]
TNFRSF11B (114600294): tumor necrosis factor receptor superfamily member 11B [K05148]
GDF6 (114600402): growth/differentiation factor 6 [K20012]
TNFRSF11A (114600983): tumor necrosis factor receptor superfamily member 11A [K05147]
CNTF (114601102): ciliary neurotrophic factor [K05420]
RELL2 (114601103): RELT-like protein 2 isoform X1 [K26541]
PRL (114601367): prolactin [K05439]
IFNLR1 (114601576): interferon lambda receptor 1 [K05140]
IL22RA1 (114601577): interleukin-22 receptor subunit alpha-1 [K05138]
CSF3R (114601738): granulocyte colony-stimulating factor receptor isoform X1 [K05061]
CX3CL1 (114601782): fractalkine [K05508]
CLCF1 (114602054): cardiotrophin-like cytokine factor 1 isoform X1 [K05421]
114602142: LOW QUALITY PROTEIN: C-X-C chemokine receptor type 3-2-like [K04188]
TNFRSF9 (114602368): tumor necrosis factor receptor superfamily member 9 [K05146]
TNFRSF18 (114602505): tumor necrosis factor receptor superfamily member 18 [K05154]
INHA (114602534): inhibin alpha chain [K05500]
TNFRSF14 (114602568): tumor necrosis factor receptor superfamily member 14 isoform X1 [K05152]
TNFRSF1B (114602604): tumor necrosis factor receptor superfamily member 1B [K05141]
114602722: interleukin 1 receptor antagonist [K05481]
114602908: bone morphogenetic protein 8 [K16622]
IL17C (114602927): interleukin-17C [K05491]
114602943: tumor necrosis factor receptor superfamily member 9-like [K05146]
TNFRSF8 (114602991): tumor necrosis factor receptor superfamily member 8 [K05145]
IL20RB (114603208): interleukin-20 receptor subunit beta [K05137]
114603243: tumor necrosis factor receptor superfamily member 14-like [K05152]
BMP10 (114603286): bone morphogenetic protein 10 [K22670]
IL1B (114603303): interleukin-1 beta [K04519]
B9D2 (114603306): transforming growth factor beta-1 proprotein [K13375]
114603316: bone morphogenetic protein 2-like [K21283]
114603388: C-X-C chemokine receptor type 1-like [K05050]
CXCR3 (114603626): C-X-C chemokine receptor type 3 [K04188]
INHBB (114603741): inhibin beta B chain [K22687]
BMPR1B (114603946): bone morphogenetic protein receptor type-1B isoform X1 [K13578; EC 2.7.11.30]
114604090: LOW QUALITY PROTEIN: TGF-beta receptor type-2-like [K04388; EC 2.7.11.30]
RELL1 (114604185): RELT-like protein 1 isoform X1 [K26541]
CXCL11 (114604237): C-X-C motif chemokine 11 [K12672]
BMP3 (114604313): bone morphogenetic protein 3 [K05496]
IL15 (114604350): interleukin-15 [K05433]
114604597: C-X-C motif chemokine 13 [K10032]
CXCR4 (114604641): C-X-C chemokine receptor type 4 [K04189]
CXCL13 (114604763): C-X-C motif chemokine 13 [K10032]
IL15RA (114604839): flocculation protein FLO11-like [K05074]
IL2RA (114604914): interleukin-2 receptor subunit alpha [K05068]
ACVR2A (114604932): activin receptor type-2A isoform X1 [K04670; EC 2.7.11.30]
ACVR1C (114605242): activin receptor type-1C [K13568; EC 2.7.11.30]
ACVR1 (114605253): activin receptor type-1 [K04675; EC 2.7.11.30]
LEP (114605318): leptin [K05424]
114605534: prolactin [K05439]
IFNG (114605540): interferon gamma-like [K04687]
IL22 (114605541): interleukin-22 [K05445]
TNFRSF13C (114605570): tumor necrosis factor receptor superfamily member 13C [K05151]
IL2RB (114605576): interleukin-2 receptor subunit beta [K05069]
IL17RA (114605882): interleukin-17 receptor A [K05164]
CSF2RB (114606014): LOW QUALITY PROTEIN: cytokine receptor common subunit beta [K04738]
GHR (114606139): growth hormone receptor isoform X1 [K05080]
IL11RA (114606165): interleukin-11 receptor subunit alpha isoform X1 [K05056]
IL6ST (114606170): interleukin-6 receptor subunit beta-like [K05060]
114606453: interleukin 31 receptor subunit alpha [K22630]
OSMR (114606653): oncostatin M receptor [K05057]
IL7R (114606663): interleukin-7 receptor subunit alpha [K05072]
CCL19 (114606819): C-C motif chemokine 19 [K05512]
CNTFR (114606821): ciliary neurotrophic factor receptor [K05059]
114606832: LOW QUALITY PROTEIN: interleukin-31 receptor subunit alpha-like [K05060]
CCL28 (114606865): C-C motif chemokine 28 [K05513]
LIFR (114606890): leukemia inhibitory factor receptor [K05058]
ACKR4 (114607200): atypical chemokine receptor 4 [K04186]
TGFBR2 (114607243): TGF-beta receptor type-2 [K04388; EC 2.7.11.30]
114607263: tumor necrosis factor receptor superfamily member 16-like isoform X1 [K02583]
MSTN (114607355): growth/differentiation factor 8 [K05497]
CXCR6 (114607400): C-X-C chemokine receptor type 6 isoform X1 [K04191]
114607426: LOW QUALITY PROTEIN: C-C chemokine receptor type 5-like [K04180]
INHBA (114607494): inhibin beta A chain [K04667]
114607535: CX3C chemokine receptor 1-like [K04192]
XCR1 (114607541): chemokine XC receptor 1 [K04193]
ACVR2B (114607551): activin receptor type-2B isoform X1 [K13596; EC 2.7.11.30]
114607598: C-C chemokine receptor type 4-like [K04179]
114607611: C-C chemokine receptor type 4-like [K04179]
IL6 (114607734): LOW QUALITY PROTEIN: interleukin-6 [K05405]
114607767: C-C chemokine receptor type 5-like [K04180]
TGFBR1 (114608061): TGF-beta receptor type-1 [K04674; EC 2.7.11.30]
